Il22
Organism: Mus musculus (translated from human by orthology)
Modification: phosphorylation
Evidence: text mining, prediction, high-throughput screens or automatic expansion of pathway diagrams; not curated as such by hand; the effect may be indirect
Protein name: Interleukin-22

Proteins and sites reported downstream:
1. Stat3: Tyr704 [REACH, Sparser; PMID 15527783, 22922995, 25226283, 25793261, 26649819, 27493089, 28322925, 28526849, 30455690, 33788902, 33824326]; Tyr705 [REACH, Sparser; PMID 15527783, 22922995, 25226283, 25793261, 26649819, 27493089, 28322925, 28526849, 30455690, 33788902, 33824326]; Ser727 [REACH, Sparser; PMID 15527783, 27493089, 28322925, 31770366]